MapMan bin: Phytohormone action > abscisic acid > conjugation and degradation > abscisic acid hydroxylase
Species: Cardamine hirsuta
Database: MapMan bin assignment (PLAZA 5.0)
Identifier: 11.1.3.2
Parent bin: Phytohormone action > abscisic acid > conjugation and degradation

Genes assigned to this bin (4):
- CARHR094670
- CARHR122370
- CARHR176730
- CARHR226140
